Organism: Providencia heimbachae ATCC 35613. Proteins placed by automatic annotation (unreviewed entries).

Sub-pathway: S-methyl-5-thio-alpha-D-ribose 1-phosphate from S-methyl-5'-thioadenosine (hydrolase route)
Step 1 of 2: adenosylhomocysteine nucleosidase (EC 3.2.2.9); methylthioadenosine nucleosidase (EC 3.2.2.16). Genes: mtnN (M998_3135, A0A1B7JML8)
  S-methyl-5'-thioadenosine + H2O = 5-(methylsulfanyl)-D-ribose + adenine [RHEA:13617]
  5'-deoxyadenosine + H2O = 5-deoxy-D-ribose + adenine [RHEA:29859]
  S-adenosyl-L-homocysteine + H2O = S-(5-deoxy-D-ribos-5-yl)-L-homocysteine + adenine [RHEA:17805]

Pathway: L-methionine biosynthesis via salvage pathway (amino-acid biosynthesis) in Providencia heimbachae ATCC 35613.
